Organism: Sorghum bicolor
Source: SorghumCyc 1.0.1 (computationally predicted pathway/genome database)

Reaction steps:
1. α-D-glucose 1-phosphate + UTP => UDP-D-glucose + diphosphate (EC 2.7.7.9)
   enzyme: UTP--glucose-1-phosphate uridylyltransferase, putative, expressed, encoded by Sb02g032250.1 (SB02G032250.1), Sb04g001320.1 (SB04G001320.1)
   enzyme: UTP-glucose-1-phosphate uridylyltransferase, encoded by Sb09g029610.1 (SB09G029610.1), Sb07g012320.2 (SB07G012320.2), Sb07g012320.1 (SB07G012320.1), Sb03g039740.1 (SB03G039740.1), Sb03g028850.1 (SB03G028850.1), Sb02g020410.1 (SB02G020410.1), Sb02g007320.1 (SB02G007320.1), Sb02g007310.1 (SB02G007310.1), Sb01g043370.1 (SB01G043370.1), Sb01g039900.2 (SB01G039900.2), Sb01g039900.1 (SB01G039900.1), Sb01g008940.1 (SB01G008940.1)
   enzyme: UTP--glucose-1-phosphate uridylyltransferase family protein, encoded by Sb09g007290.1 (SB09G007290.1), Sb03g010310.1 (SB03G010310.1)
2. glycogenin + UDP-D-glucose => an α-D-glucosyl-[glycogenin] + UDP (EC 2.4.1.186)
   no enzyme is linked to this step in the database
3. (1,4-α-D-glucosyl)n-glucosyl glucogenin + UDP => an α-D-glucosyl-[glycogenin] + UDP-D-glucose (EC 2.4.1.186)
   no enzyme is linked to this step in the database
4. a glucosylated glycogenin + UDP-D-glucose => a glucosylated glycogenin + UDP (EC 2.4.1.11)
   enzyme: granule-bound starch synthase 1b, chloroplast precursor, putative, expressed, encoded by Sb02g009870.1 (SB02G009870.1), Sb10g002140.1 (SB10G002140.1)
   enzyme: soluble starch synthase 2-1, chloroplast precursor, putative, expressed, encoded by Sb01g021190.1 (SB01G021190.1), Sb10g008200.1 (SB10G008200.1), Sb04g028060.1 (SB04G028060.1)
   enzyme: soluble starch synthase 1, chloroplast precursor, putative, expressed, encoded by Sb10g004160.1 (SB10G004160.1), Sb10g004160.2 (SB10G004160.2)
5. a glucosylated glycogenin => glycogen (EC 2.4.1.18)
   enzyme: 1,4-alpha-glucan branching enzyme, encoded by Sb07g027200.1 (SB07G027200.1), Sb03g027310.1 (SB03G027310.1), Sb02g027280.3 (SB02G027280.3), Sb02g027280.2 (SB02G027280.2), Sb02g027280.1 (SB02G027280.1)
   enzyme: 1,4-alpha-glucan branching enzyme, chloroplast precursor, putative, expressed, encoded by Sb10g030776.1 (SB10G030776.1), Sb06g015360.1 (SB06G015360.1), Sb04g021540.1 (SB04G021540.1)

Genes (31): Sb02g032250.1, Sb09g029610.1, Sb09g007290.1, Sb07g012320.2, Sb07g012320.1, Sb03g039740.1, Sb03g028850.1, Sb03g010310.1, Sb02g020410.1, Sb02g007320.1, Sb02g007310.1, Sb01g043370.1, Sb01g039900.2, Sb01g039900.1, Sb01g008940.1, Sb04g001320.1, Sb02g009870.1, Sb01g021190.1, Sb10g002140.1, Sb10g004160.1, Sb10g004160.2, Sb10g008200.1, Sb04g028060.1, Sb07g027200.1, Sb03g027310.1, Sb02g027280.3, Sb02g027280.2, Sb02g027280.1, Sb10g030776.1, Sb06g015360.1, Sb04g021540.1

The pathway described above is: glycogen biosynthesis II (from UDP-D-Glucose)

Identifier: PWY-5067
Pathway class: Glucogen and starch biosynthesis
Expected taxonomic range: Fungi; Metazoa
Evidence: computational
